Cobalamin transport and metabolism - Drosophila mojavensis
KEGG pathway dmo04980
Organism: Drosophila mojavensis (Eukaryotes > Animals > Insects > Diptera)
Genes are placed on KEGG's reference pathway by orthology. The organism may not use every step.
Class: Organismal Systems > Digestive system

Interactions and regulation (reference wiring, genes placed by orthology):
- Cob(II)alamin binds Dmoj_GI15506 [MMADHC].
- Cob(II)alamin activates Dmoj_GI15506 [MMADHC] by binding.
- Dmoj_GI15506 [MMADHC] changes state to Cob(II)alamin.
- [Methionine synthase]-cob(II)alamin activates Dmoj_GI22554 [MTRR] by binding.

Genes:
- Dmoj_GI15506: uncharacterized protein [K26006]
- Dmoj_GI22554: uncharacterized protein [K00597; EC 1.16.1.8]
- Dmoj_GI14089: uncharacterized protein, isoform
- Dmoj_GI16105: uncharacterized protein, isoform
- Dmoj_GI26402: uncharacterized protein [K13279; EC 1.11.1.24]
